# ABC transporters - Bradyrhizobium sp. BTAi1
KEGG pathway bbt02010
Organism: Bradyrhizobium sp. BTAi1 (Prokaryotes > Bacteria > Alphaproteobacteria > Bradyrhizobium)
Genes are placed on KEGG's reference pathway by orthology. The organism may not use every step.
Class: Environmental Information Processing > Membrane transport

The ATP-binding cassette (ABC) transporters form one of the largest known protein families, and are widespread in bacteria, archaea, and eukaryotes. They couple ATP hydrolysis to active transport of a wide variety of substrates such as ions, sugars, lipids, sterols, peptides, proteins, and drugs. The structure of a prokaryotic ABC transporter usually consists of three components; typically two integral membrane proteins each having six transmembrane segments, two peripheral proteins that bind and hydrolyze ATP, and a periplasmic (or lipoprotein) substrate-binding protein. Many of the genes for the three components form operons as in fact observed in many bacterial and archaeal genomes. On the other hand, in a typical eukaryotic ABC transporter, the membrane spanning protein and the ATP-binding protein are fused, forming a multi-domain protein with the membrane-spanning domain (MSD) and the nucleotide-binding domain (NBD).

[Interactions and regulation (reference wiring, genes placed by orthology)]
  Sulfate/Thiosulfate is linked to the complex of cysA + cysW + cysT (relation type not given).
  Orthophosphate is linked to the complex of pstB + pstA + pstC + pstS (relation type not given).
  Nitrate/Nitrite/Cyanate is linked to the complex of nrtC/BBta_5413 [nrtC] + nrtB/BBta_5414 [nrtB] + nrtA/BBta_5415 [nrtA] (relation type not given).
  Orthophosphoric monoester is linked to the complex of phnC + phnE group (phnE, BBta_5855 [phnE], BBta_5856 [phnE], BBta_3380 [phnE]) + phnD/BBta_5857 [phnD]/BBta_3379 [phnD] (relation type not given).
  Lipopolysaccharide is linked to the complex of BBta_5660 [wzt]/BBta_7047 [wzt] + BBta_5659 [wzm] (relation type not given).
  Taurine is linked to the complex of BBta_2536 [tauB] + BBta_2537 [tauA] (relation type not given).
  Alkanesulfonate is linked to the complex of ssuB group (ssuB, BBta_1868 [ssuB], BBta_7645 [ssuB], BBta_4843 [ssuB], BBta_6692 [ssuB], BBta_6068 [ssuB], BBta_4889 [ssuB], BBta_0537 [ssuB], BBta_4878 [ssuB]) + ssuC group (ssuC, BBta_1867 [ssuC], BBta_7646 [ssuC], BBta_4842 [ssuC], BBta_4841 [ssuC], BBta_2515 [ssuC], BBta_0538 [ssuC], BBta_6691 [ssuC], BBta_6067 [ssuC], BBta_2517 [ssuC], BBta_4879 [ssuC]) + ssuA group (ssuA, BBta_2507 [ssuA], BBta_1865 [ssuA], BBta_3178 [ssuA], BBta_7647 [ssuA], BBta_4844 [ssuA], BBta_3302 [ssuA], BBta_6066 [ssuA], BBta_6690 [ssuA], BBta_3303 [ssuA], BBta_2516 [ssuA], BBta_0536 [ssuA], BBta_4888 [ssuA], BBta_4880 [ssuA]) (relation type not given).
  Molybdate is linked to the complex of modC/BBta_2074 [modC] + modB + modA/BBta_0980 [modA]/BBta_6283 [modA] (relation type not given).
  L-Amino acid is linked to the complex of aapP/BBta_3926 [aapP] + aapM/BBta_3925 [aapM] + aapQ/BBta_3924 [aapQ] + aapJ/BBta_3923 [aapJ] (relation type not given).
  Lipoprotein is linked to the complex of lolD + lolC/BBta_1848 [lolC_E_F]/BBta_4040 [lolC_E_F] (relation type not given).
  Putrescine is linked to the complex of potI + potG + potF + potH (relation type not given).
  Lipopolysaccharide is linked to the complex of BBta_0122 [lptB] + BBta_3830 [lptG] + BBta_3831 [lptF] (relation type not given).
  Heme is linked to the complex of ccmA + ccmB + ccmC (relation type not given).
  Maltose/Maltodextrin is linked to ugpC group (ugpC, BBta_0918 [malK], BBta_3228 [msmX], BBta_3229 [msmX], BBta_2542 [msmX], BBta_3553 [msmX], BBta_7821 [msmX]) (relation type not given).
  Betaine/Choline/L-Proline is linked to the complex of BBta_6069 [opuA] + BBta_6070 [opuC] (relation type not given).
  Galactose oligosaccharide/Cyclomaltodextrin/Maltodextrin is linked to ugpC group (relation type not given).
  L-Valine/L-Leucine/L-Isoleucine is linked to the complex of livF group (livF, BBta_4294 [livF], BBta_5719 [livF], BBta_6114 [livF], BBta_5991 [livF], BBta_0736 [livF], BBta_2548 [livF], BBta_2888 [livF], BBta_3247 [livF], BBta_3756 [livF], BBta_5243 [livF], BBta_5703 [livF], BBta_7684 [livF], BBta_3737 [livF]) + livG group (livG, BBta_7086 [livG], BBta_3248 [livG], BBta_2887 [livG], BBta_4298 [livG], BBta_6115 [livG], BBta_2544 [livG], BBta_7683 [livG], BBta_3755 [livG], BBta_5244 [livG], BBta_0735 [livG], BBta_4817 [livG], BBta_2559 [livG], BBta_5704 [livG], BBta_5714 [livG], BBta_3736 [livG]) + livM group (livM, BBta_2429 [livH], BBta_7086 [livG], BBta_3248 [livG], BBta_5241 [livM], BBta_0734 [livM], BBta_2546 [livM], BBta_2886 [livM], BBta_7079 [livM], BBta_3759 [livM], BBta_4296 [livM], BBta_5705 [livM], BBta_5717 [livM], BBta_6116 [livM], BBta_7686 [livM], BBta_3735 [livM], BBta_4091 [livM], BBta_4818 [livM], BBta_5993 [livM]) + livH group (livH, BBta_2885 [livH], BBta_4297 [livH], BBta_5716 [livH], BBta_6117 [livH], BBta_7078 [livH], BBta_7085 [livH], BBta_2545 [livH], BBta_5706 [livH], BBta_7685 [livH], BBta_3758 [livH], BBta_5242 [livH], BBta_0733 [livH], BBta_5994 [livH], BBta_2429 [livH], BBta_2557 [livH], BBta_3249 [livH], BBta_4819 [livH], BBta_4090 [livH], BBta_3734 [livH]) + livK group (livK, BBta_6351 [livK], BBta_6215 [livK], BBta_7539 [livK], BBta_1951 [livK], BBta_2428 [livK], BBta_2686 [livK], BBta_2884 [livK], BBta_4295 [livK], BBta_5718 [livK], BBta_6118 [livK], BBta_6271 [livK], BBta_7080 [livK], BBta_7089 [livK], BBta_3257 [livK], BBta_2547 [livK], BBta_5707 [livK], BBta_7682 [livK], BBta_3757 [livK], BBta_3779 [livK], BBta_5091 [livK], BBta_0682 [livK], BBta_0731 [livK], BBta_0732 [livK], BBta_5245 [livK], BBta_5995 [livK], BBta_1828 [livK], BBta_2556 [livK], BBta_0666 [livK], BBta_3250 [livK], BBta_2996 [livK], BBta_0962 [livK], BBta_5154 [livK], BBta_4670 [livK], BBta_4089 [livK], BBta_3869 [livK], BBta_7082 [livK], BBta_3733 [livK], BBta_7650 [livK], BBta_7651 [livK], BBta_7081 [livK], BBta_4821 [livK]) (relation type not given).
  Melibiose/Raffinose/Isomaltotriose is linked to the complex of BBta_3228 [msmX] group (ugpC, BBta_3228 [msmX], BBta_3229 [msmX], BBta_2542 [msmX], BBta_3553 [msmX], BBta_7821 [msmX]) + BBta_3987 [msmG] + BBta_3986 [msmF] + BBta_3985 [msmE] (relation type not given).
  Mannitol/D-Sorbitol is linked to the complex of ugpC group + BBta_0917 [smoG] + BBta_0916 [smoF] + BBta_0915 [smoE] (relation type not given).
  D-Methionine is linked to the complex of metN + metI + metQ group (metQ, BBta_3291 [metQ], BBta_4845 [metQ], BBta_4856 [metQ]) (relation type not given).
  Urea is linked to the complex of BBta_7014 [urtE] group (BBta_7014 [urtE], BBta_1957 [urtE], BBta_0658 [urtE], BBta_4448 [urtE], BBta_3206 [urtE], BBta_2990 [urtE]) + BBta_2991 [urtC] group (BBta_2991 [urtC], BBta_7015 [urtD], BBta_0657 [urtD], BBta_1956 [urtD], BBta_4449 [urtD], BBta_3205 [urtD]) + BBta_7016 [urtC] group (BBta_7016 [urtC], BBta_0656 [urtC], BBta_1955 [urtC], BBta_3204 [urtC], BBta_4450 [urtC], BBta_2991 [urtC]) + BBta_7017 [urtB] group (BBta_7017 [urtB], BBta_0655 [urtB], BBta_1954 [urtB], BBta_2992 [urtB], BBta_4451 [urtB], BBta_3203 [urtB]) + BBta_7018 [urtA] group (BBta_7018 [urtA], BBta_0654 [urtA], BBta_1953 [urtA], BBta_2993 [urtA], BBta_4452 [urtA], BBta_4453 [urtA], BBta_7583 [urtA], BBta_3202 [urtA]) (relation type not given).
  Sucrose/Maltose/alpha,alpha-Trehalose is linked to BBta_3228 [msmX] group (relation type not given).
  Dipeptide/Heme/5-Aminolevulinate is linked to the complex of dppE/BBta_7170 [dppF] + dppD/BBta_7171 [dppD] + dppC/BBta_7172 [dppC] + dppB/BBta_7173 [dppB] + dppA/BBta_7174 [dppA] (relation type not given).
  alpha,alpha-Trehalose/Maltose is linked to BBta_0918 [malK] (relation type not given).
  Cellobiose is linked to BBta_3228 [msmX] group (relation type not given).
  alpha-1,5-L-Arabinobiose/alpha-1,5-L-Arabinotriose/alpha-1,5-L-Arabinotetraose is linked to BBta_3228 [msmX] group (relation type not given).
  Chitobiose is linked to BBta_3228 [msmX] group (relation type not given).
  Phospholipid is linked to the complex of BBta_5556 [mlaF]/BBta_5749 [mlaF] + BBta_5557 [mlaE]/BBta_5750 [mlaE] + BBta_5555 [mlaD]/BBta_0661 [mlaD]/BBta_5748 [mlaD] (relation type not given).
  D-Glucose/D-Mannose is linked to BBta_3228 [msmX] group (relation type not given).
  Adenosine/Inosine/Uridine is linked to the complex of BBta_2057 [bmpA]/BBta_4620 [bmpA] + BBta_4622 [nupC]/BBta_2058 [nupC] + BBta_4624 [nupA]/BBta_2060 [nupA] + BBta_4621 [nupB]/BBta_2059 [nupB] (relation type not given).
  AI-2/D-Ribose/D-Xylose is linked to the complex of rbsA group (rbsA, BBta_6154 [rbsA], BBta_7832 [rbsA], BBta_2441 [rbsA], BBta_4541 [rbsA], BBta_3272 [rbsA]) + rbsC group (rbsC, BBta_2442 [rbsC], BBta_4830 [rbsC], BBta_4542 [rbsC], BBta_4828 [rbsC], BBta_3273 [rbsC]) + BBta_6155 [rbsB] group (BBta_6155 [rbsB], BBta_6712 [rbsB], BBta_7830 [rbsB], BBta_4540 [rbsB], BBta_2717 [rbsB], BBta_4829 [rbsB], BBta_3274 [rbsB]) (relation type not given).
  D-Galactofuranose is linked to the complex of ytfQ + BBta_2128 [ytfR] + ytfT/BBta_2130 [ytfT] (relation type not given).
  sn-Glycerol 3-phosphate is linked to the complex of BBta_0114 [ugpC] + BBta_0113 [ugpE] + BBta_0112 [ugpA] + BBta_0111 [ugpB]/BBta_0714 [ugpB] (relation type not given).
  Glycerol is linked to the complex of BBta_2222 [glpS] + BBta_2225 [glpQ] + BBta_2224 [glpP] + BBta_2227 [glpV] + BBta_2223 [glpT] (relation type not given).

[Genes]
  sbp (BBta_6977): sulfate transport protein (ABC superfamily, peri_bind) [K23163]
  cysT (BBta_6976): sulfate/thiosulfate transport protein (ABC superfamily, membrane) [K02046]
  cysW (BBta_6975): sulfate/thiosulfate permease W protein (ABC superfamily, membrane) [K02047]
  cysA (BBta_6974): sulfate/thiosulfate ABC transporter, ATP-binding component [K02045; EC 7.3.2.3]
  BBta_5415: putative nitrate ABC transporter (Substrate-binding protein) (ntrA-like protein) [K15576]
  nrtA (BBta_2817): ABC transporter nitrate-binding protein (nrtA) [K15576]
  BBta_5414: putative nitrate ABC transporter (permease protein) (ntrB-like protein) [K15577]
  nrtB (BBta_2819): nitrate transport permease protein (nrtB) [K15577]
  nrtC (BBta_2820): Nitrate transport protein [K15578; EC 7.3.2.4]
  BBta_5413: putative nitrate ABC transporter (ATP-binding protein) (ntrC/D-like protein) [K15578; EC 7.3.2.4]
  BBta_2537: Putative Taurine ABC transporter, substrate binding protein [K15551]
  BBta_2536: Putative Taurine ABC transporter, ATP-binding protein [K10831; EC 7.6.2.7]
  ssuA (BBta_3309): putative alkanesulfonate ABC transporter, substrate binding protein [K15553]
  BBta_2507: Putative ABC transporter, substrate binding protein [K15553]
  BBta_1865: Putative ABC transporter, substrate binding protein [K15553]
  BBta_3178: Putative ABC transporter, substrate-binding protein [K15553]
  BBta_7647: putative sulfonate ABC transporter, periplasmic binding protein [K15553]
  ssuA (BBta_3297): putative sulfonate ABC transporter, periplasmic-binding protein [K15553]
  BBta_4844: putative ABC transporter (substrate-binding protein) [K15553]
  BBta_3302: Putative aliphatic sulfonates-binding protein precursor (SsuA protein) [K15553]
  BBta_6066: Putative ABC transporter (substrate-binding protein) [K15553]
  BBta_6690: putative periplasmic substrate-binding subunit (ABC transporter) [K15553]
  BBta_3303: putative alkanesulfonate ABC transporter, substrate binding protein [K15553]
  BBta_2516: putative alkanesulfonate ABC transporter, substrate binding protein [K15553]
  BBta_0536: putative ABC transporter (substrate-binding protein) [K15553]
  BBta_4888: putative ABC transporter (substrate-binding protein) [K15553]
  BBta_4880: putative ABC transporter, substrate-binding protein [K15553]
  BBta_1867: Putative ABC transporter, permease protein [K15554]
  ssuC (BBta_3299): putative sulfonate ABC transporter, permease protein [K15554]
  BBta_7646: putative sulfonate ABC transporter, permease protein [K15554]
  BBta_4842: putative ABC transporter (permease protein) [K15554]
  BBta_4841: Putative ABC transporter (permease protein) [K15554]
  BBta_2515: putative alkanesulfonate ABC transporter, permease protein [K15554]
  BBta_0538: putative ABC transporter (permease protein) [K15554]
  BBta_6691: putative ABC transporter [K15554]
  BBta_6067: Putative ABC transporter (permease protein) [K15554]
  BBta_2517: putative alkanesulfonate ABC transporter, permease protein [K15554]
  BBta_4879: putative ABC transporter, permease protein [K15554]
  ssuB (BBta_3298): putative sulfonate ABC transporter, ATP-binding protein [K15555; EC 7.6.2.14]
  BBta_1868: Putative ABC transporter, ATP-binding protein [K15555; EC 7.6.2.14]
  BBta_7645: putative sulfonate ABC transporter, ATP binding protein [K15555; EC 7.6.2.14]
  BBta_4843: putative ABC transporter (ATP-binding protein) [K15555; EC 7.6.2.14]
  BBta_6692: putative ABC transporter (ATP binding subunit) [K15555; EC 7.6.2.14]
  BBta_6068: Putative ABC-transporter (ATP-binding protein) [K15555; EC 7.6.2.14]
  ssuB (BBta_3306): alkanesulfonate ABC transporter, ATP binding protein [K15555; EC 7.6.2.14]
  BBta_4889: putative ABC transporter (ATP-binding protein) [K15555; EC 7.6.2.14]
  BBta_0537: putative ABC transporter (ATP-binding protein) [K15555; EC 7.6.2.14]
  BBta_4878: putative ABC transporter, ATP-binding protein [K15555; EC 7.6.2.14]
  modA (BBta_2080): molybdenum ABC transporter (substrate-binding protein) [K02020]
  BBta_0980: putative extracellular metal-binding protein [K02020]
  BBta_6283: putative ABC transporter, periplasmic substrate-binding protein [K02020]
  modB (BBta_2079): Molybdenum ABC transporter (permease protein) [K02018]
  modC (BBta_2078): molybdenum ABC transporter (ATP-binding protein) [K02017; EC 7.3.2.5]
  BBta_2074: hypothetical protein [K02017; EC 7.3.2.5]
  potF (BBta_3516): putrescine ABC transporter, periplasmic binding protein [K11073]
  potI (BBta_6836): putrescine transport protein (ABC superfamily, membrane) [K11074]
  potH (BBta_6837): putrescine transport protein (ABC superfamily, membrane) [K11075]
  potG (BBta_6838): putrescine transport protein (ABC superfamily, atp_bind) [K11076; EC 7.6.2.16]
  BBta_6070: putative glycine betaine/carnitine/choline ABC transporter (permease and substrate binding protein) [K05845, K05846]
  BBta_6069: putative Glycine betaine/carnitine/choline ABC transporter (ATP-binding protein) [K05847; EC 7.6.2.9]
  BBta_0918: mannitol ABC transporter ATP-binding protein / sorbitol ABC transporter ATP-binding protein [K10111; EC 7.5.2.-]
  ugpC (BBta_4120): carbohydrate ABC transporter ATP-binding protein, CUT1 family [K10112; EC 7.5.2.-]
  BBta_3228: carbohydrate ABC transporter ATP-binding protein, CUT1 family [K10112; EC 7.5.2.-]
  BBta_3229: carbohydrate ABC transporter ATP-binding protein, CUT1 family [K10112; EC 7.5.2.-]
  BBta_2542: carbohydrate ABC transporter ATP-binding protein, CUT1 family [K10112; EC 7.5.2.-]
  BBta_3553: carbohydrate ABC transporter ATP-binding protein, CUT1 family [K10112; EC 7.5.2.-]
  BBta_7821: carbohydrate ABC transporter ATP-binding protein, CUT1 family [K10112; EC 7.5.2.-]
  BBta_3985: carbohydrate ABC transporter substrate-binding protein, CUT1 family [K10117]
  BBta_3986: carbohydrate ABC transporter membrane protein 1, CUT1 family [K10118]
  BBta_3987: carbohydrate ABC transporter membrane protein 2, CUT1 family [K10119]
  BBta_0915: sorbitol-binding protein / mannitol-binding protein [K10227]
  BBta_0916: sorbitol ABC transporter membrane protein / mannitol ABC transporter membrane protein [K10228]
  BBta_0917: sorbitol ABC transporter membrane protein / mannitol ABC transporter membrane protein [K10229]
  chvE (BBta_2137): multiple monosaccharide-binding protein [K10546]
  BBta_2139: multiple monosaccharide ABC transporter membrane protein [K10547]
  araG (BBta_2138): multiple monosaccharide ABC transporter ATP-binding protein [K10548; EC 7.5.2.-]
  BBta_5555: Putative ABC transporter (periplasmic binding protein) [K02067]
  BBta_0661: hypothetical protein [K02067]
  BBta_5748: Putative ABC transporter (substrate binding protein) [K02067]
  BBta_5557: putative ABC transporter (permease protein) [K02066]
  BBta_5750: putative ABC transporter (permease protein) [K02066]
  BBta_5556: Putative ABC transporter (ATP-binding protein) [K02065]
  BBta_5749: Putative ABC transporter (ATP-binding protein) [K02065]
  BBta_2057: nucleoside-binding protein [K07335]
  BBta_4620: nucleoside-binding protein [K07335]
  BBta_4621: nucleoside ABC transporter membrane protein [K23535]
  BBta_2059: nucleoside ABC transporter membrane protein [K23535]
  BBta_4622: nucleoside ABC transporter membrane protein [K23536]
  BBta_2058: nucleoside ABC transporter membrane protein [K23536]
  BBta_4624: nucleoside ABC transporter ATP-binding protein [K23537]
  BBta_2060: nucleoside ABC transporter ATP-binding protein [K23537]
  BBta_6155: monosaccharide ABC transporter substrate-binding protein, CUT2 family [K10439]
  BBta_6712: monosaccharide ABC transporter substrate-binding protein, CUT2 family [K10439]
  BBta_7830: monosaccharide ABC transporter substrate-binding protein, CUT2 family [K10439]
  BBta_4540: monosaccharide ABC transporter substrate-binding protein, CUT2 family [K10439]
  BBta_2717: monosaccharide ABC transporter substrate-binding protein, CUT2 family [K10439]
  BBta_4829: monosaccharide ABC transporter substrate-binding protein, CUT2 family [K10439]
  BBta_3274: monosaccharide ABC transporter substrate-binding protein, CUT2 family [K10439]
  rbsC (BBta_6153): monosaccharide ABC transporter membrane protein, CUT2 family [K10440]
  rbsC (BBta_6711): ABC transporter, Membrane component (putative high-affinity D-ribose transport protein) [K10440]
  rbsC (BBta_7831): monosaccharide ABC transporter membrane protein, CUT2 family [K10440]
  BBta_2442: monosaccharide ABC transporter membrane protein, CUT2 family [K10440]
  BBta_4830: monosaccharide ABC transporter membrane protein, CUT2 family [K10440]
  rbsC (BBta_2716): monosaccharide ABC transporter membrane protein, CUT2 family [K10440]
  BBta_4542: monosaccharide ABC transporter membrane protein, CUT2 family [K10440]
  BBta_4828: monosaccharide ABC transporter membrane protein, CUT2 family [K10440]
  BBta_3273: monosaccharide ABC transporter membrane protein, CUT2 family [K10440]
  BBta_6154: monosaccharide ABC transporter ATP-binding protein, CUT2 family [K10441; EC 7.5.2.7]
  rbsA (BBta_6710): monosaccharide ABC transporter ATP-binding protein, CUT2 family [K10441; EC 7.5.2.7]
  BBta_7832: monosaccharide ABC transporter ATP-binding protein, CUT2 family [K10441; EC 7.5.2.7]
  BBta_2441: monosaccharide ABC transporter ATP-binding protein, CUT2 family [K10441; EC 7.5.2.7]
  BBta_4541: monosaccharide ABC transporter ATP-binding protein, CUT2 family [K10441; EC 7.5.2.7]
  BBta_3272: monosaccharide ABC transporter ATP-binding protein, CUT2 family [K10441; EC 7.5.2.7]
  ytfQ (BBta_2127): monosaccharide ABC transporter substrate-binding protein, CUT2 family [K23508]
  ytfT (BBta_2129): monosaccharide ABC transporter membrane protein, CUT2 family [K23509]
  BBta_2130: monosaccharide ABC transporter membrane protein, CUT2 family [K23509]
  BBta_2128: monosaccharide ABC transporter ATP-binding protein, CUT2 family [K10820; EC 7.5.2.9]
  BBta_2227: carbohydrate ABC transporter substrate-binding protein, CUT1 family [K17321]
  BBta_2224: carbohydrate ABC transporter membrane protein 1, CUT1 family [K17322]
  BBta_2225: carbohydrate ABC transporter membrane protein 2, CUT1 family [K17323]
  BBta_2222: carbohydrate ABC transporter ATP-binding protein, CUT1 family [K17324]
  BBta_2223: carbohydrate ABC transporter ATP-binding protein, CUT1 family [K17325]
  BBta_0111: carbohydrate ABC transporter substrate-binding protein, CUT1 family [K05813]
  BBta_0714: carbohydrate ABC transporter substrate-binding protein, CUT1 family [K05813]
  BBta_0112: carbohydrate ABC transporter membrane protein 1, CUT1 family [K05814]
  BBta_0113: carbohydrate ABC transporter membrane protein 2, CUT1 family [K05815]
  BBta_0114: carbohydrate ABC transporter ATP-binding protein, CUT1 family [K05816; EC 7.6.2.10]
  pstS (BBta_1986): phosphate ABC transporter substrate-binding protein, PhoT family [K02040]
  pstC (BBta_1987): phosphate ABC transporter membrane protein 1, PhoT family [K02037]
  pstA (BBta_1988): phosphate ABC transporter membrane protein 2, PhoT family [K02038]
  pstB (BBta_1989): phosphate ABC transporter ATP-binding protein, PhoT family [K02036; EC 7.3.2.1]
  phnD (BBta_6357): putative phosphate/phosphonate ABC transporter, substrate-binding protein [K02044]
  BBta_5857: putative PhnD protein, phosphonate ABC transporter, putative exported protein [K02044]
  BBta_3379: putative phosphonate transport system binding protein htxB precursor phnD [K02044]
  phnD (BBta_6366): putative phosphate/phosphonate ABC transporter, substrate-binding protein [K02044]
  phnE (BBta_6356): phosphonate ABC transporter, permease protein [K02042]
  phnE (BBta_6365): phosphonate ABC transporter, permease component [K02042]
  BBta_5855: putative PhnE protein, phosphonate ABC transporter, putative membrane protein [K02042]
  BBta_5856: putative PhnE protein, phosphonate ABC transporter, putative membrane protein [K02042]
  BBta_3380: putative phosphonate transport system permease protein htxC phnE [K02042]
  phnC (BBta_6355): phosphonate ABC transporter, ATP-binding protein [K02041; EC 7.3.2.2]
  phnC (BBta_6364): phosphonate ABC transporter, ATP-binding protein [K02041; EC 7.3.2.2]
  phnC (BBta_5858): Phosphonates import ATP-binding protein phnC (ABC superfamily, atp_bind) [K02041; EC 7.3.2.2]
  phnC (BBta_3381): phosphonate transport protein (ABC superfamily, atp_bind) [K02041; EC 7.3.2.2]
  BBta_3923: general L-amino acid-binding protein [K09969]
  aapJ (BBta_0705): amino acid ABC transporter substrate-binding protein, PAAT family [K09969]
  aapJ (BBta_p0052): General L-amino acid-binding periplasmic protein [K09969]
  BBta_3924: amino acid ABC transporter membrane protein 1, PAAT family [K09970]
  aapQ (BBta_p0053): amino acid ABC transporter permease protein precursor [K09970]
  BBta_3925: amino acid ABC transporter membrane protein 2, PAAT family [K09971]
  aapM (BBta_p0054): Inner membrane amino-acid ABC transporter permease protein [K09971]
  aapP (BBta_p0055): General L-amino acid transport ATP-binding protein [K09972; EC 7.4.2.1]
  BBta_3926: amino acid ABC transporter ATP-binding protein, PAAT family [K09972; EC 7.4.2.1]
  BBta_6351: amino acid/amide ABC transporter substrate-binding protein, HAAT family [K01999]
  BBta_6215: amino acid/amide ABC transporter substrate-binding protein, HAAT family [K01999]
  BBta_7539: amino acid/amide ABC transporter substrate-binding protein, HAAT family [K01999]
  BBta_1951: amino acid/amide ABC transporter substrate-binding protein, HAAT family [K01999]
  BBta_2428: amino acid/amide ABC transporter substrate-binding protein, HAAT family [K01999]
  BBta_2686: amino acid/amide ABC transporter substrate-binding protein, HAAT family [K01999]
  BBta_2884: amino acid/amide ABC transporter substrate-binding protein, HAAT family [K01999]
  BBta_4295: amino acid/amide ABC transporter substrate-binding protein, HAAT family [K01999]
  BBta_5718: amino acid/amide ABC transporter substrate-binding protein, HAAT family [K01999]
  BBta_6118: amino acid/amide ABC transporter substrate-binding protein, HAAT family [K01999]
  BBta_6271: amino acid/amide ABC transporter substrate-binding protein, HAAT family [K01999]
  BBta_7080: amino acid/amide ABC transporter substrate-binding protein, HAAT family [K01999]
  BBta_7089: amino acid/amide ABC transporter substrate-binding protein, HAAT family [K01999]
  BBta_3257: amino acid/amide ABC transporter substrate-binding protein, HAAT family [K01999]
  BBta_2547: amino acid/amide ABC transporter substrate-binding protein, HAAT family [K01999]
  BBta_5707: amino acid/amide ABC transporter substrate-binding protein, HAAT family [K01999]
  BBta_7682: amino acid/amide ABC transporter substrate-binding protein, HAAT family [K01999]
  BBta_3757: amino acid/amide ABC transporter substrate-binding protein, HAAT family [K01999]
  BBta_3779: amino acid/amide ABC transporter substrate-binding protein, HAAT family [K01999]
  BBta_5091: amino acid/amide ABC transporter substrate-binding protein, HAAT family [K01999]
  livK (BBta_5327): amino acid/amide ABC transporter substrate-binding protein, HAAT family [K01999]
  BBta_0682: amino acid/amide ABC transporter substrate-binding protein, HAAT family [K01999]
  BBta_0731: amino acid/amide ABC transporter substrate-binding protein, HAAT family [K01999]
  BBta_0732: amino acid/amide ABC transporter substrate-binding protein, HAAT family [K01999]
  BBta_5245: amino acid/amide ABC transporter substrate-binding protein, HAAT family [K01999]
  BBta_5995: amino acid/amide ABC transporter substrate-binding protein, HAAT family [K01999]
  BBta_1828: amino acid/amide ABC transporter substrate-binding protein, HAAT family [K01999]
  BBta_2556: amino acid/amide ABC transporter substrate-binding protein, HAAT family [K01999]
  BBta_0666: amino acid/amide ABC transporter substrate-binding protein, HAAT family [K01999]
  BBta_3250: amino acid/amide ABC transporter substrate-binding protein, HAAT family [K01999]
  BBta_2996: amino acid/amide ABC transporter substrate-binding protein, HAAT family [K01999]
  BBta_0962: amino acid/amide ABC transporter substrate-binding protein, HAAT family [K01999]
  BBta_5154: amino acid/amide ABC transporter substrate-binding protein, HAAT family [K01999]
  BBta_4670: amino acid/amide ABC transporter substrate-binding protein, HAAT family [K01999]
  BBta_4089: amino acid/amide ABC transporter substrate-binding protein, HAAT family [K01999]
  BBta_3869: amino acid/amide ABC transporter substrate-binding protein, HAAT family [K01999]
  BBta_7082: amino acid/amide ABC transporter substrate-binding protein, HAAT family [K01999]
  BBta_3733: amino acid/amide ABC transporter substrate-binding protein, HAAT family [K01999]
  BBta_7650: amino acid/amide ABC transporter substrate-binding protein, HAAT family [K01999]
  BBta_7651: amino acid/amide ABC transporter substrate-binding protein, HAAT family [K01999]
  BBta_7081: amino acid/amide ABC transporter substrate-binding protein, HAAT family [K01999]
  BBta_4821: amino acid/amide ABC transporter substrate-binding protein, HAAT family [K01999]
  livH (BBta_5323): amino acid/amide ABC transporter membrane protein 1, HAAT family [K01997]
  BBta_2885: amino acid/amide ABC transporter membrane protein 1, HAAT family [K01997]
  BBta_4297: amino acid/amide ABC transporter membrane protein 1, HAAT family [K01997]
  BBta_5716: amino acid/amide ABC transporter membrane protein 1, HAAT family [K01997]
  BBta_6117: amino acid/amide ABC transporter membrane protein 1, HAAT family [K01997]
  BBta_7078: amino acid/amide ABC transporter membrane protein 1, HAAT family [K01997]
  BBta_7085: amino acid/amide ABC transporter membrane protein 1, HAAT family [K01997]
  BBta_2545: amino acid/amide ABC transporter membrane protein 1, HAAT family [K01997]
  BBta_5706: amino acid/amide ABC transporter membrane protein 1, HAAT family [K01997]
  BBta_7685: amino acid/amide ABC transporter membrane protein 1, HAAT family [K01997]
  BBta_3758: amino acid/amide ABC transporter membrane protein 1, HAAT family [K01997]
  BBta_5242: amino acid/amide ABC transporter membrane protein 1, HAAT family [K01997]
  BBta_0733: amino acid/amide ABC transporter membrane protein 1, HAAT family [K01997]
  BBta_5994: amino acid/amide ABC transporter membrane protein 1, HAAT family [K01997]
  BBta_2429: amino acid/amide ABC transporter membrane protein 2, HAAT family / amino acid/amide ABC transporter membrane protein 1, HAAT family [K01997, K01998]
  BBta_2557: amino acid/amide ABC transporter membrane protein 1, HAAT family [K01997]
  BBta_3249: amino acid/amide ABC transporter membrane protein 1, HAAT family [K01997]
  BBta_4819: amino acid/amide ABC transporter membrane protein 1, HAAT family [K01997]
  BBta_4090: amino acid/amide ABC transporter membrane protein 1, HAAT family [K01997]
  BBta_3734: amino acid/amide ABC transporter membrane protein 1, HAAT family [K01997]
  BBta_7086: amino acid/amide ABC transporter membrane protein 2, HAAT family / amino acid/amide ABC transporter ATP-binding protein 1, HAAT family [K01995, K01998]
  BBta_3248: amino acid/amide ABC transporter membrane protein 2, HAAT family / amino acid/amide ABC transporter ATP-binding protein 1, HAAT family [K01995, K01998]
  BBta_5241: amino acid/amide ABC transporter membrane protein 2, HAAT family [K01998]
  BBta_0734: amino acid/amide ABC transporter membrane protein 2, HAAT family [K01998]
  BBta_2546: amino acid/amide ABC transporter membrane protein 2, HAAT family [K01998]
  BBta_2886: amino acid/amide ABC transporter membrane protein 2, HAAT family [K01998]
  BBta_7079: amino acid/amide ABC transporter membrane protein 2, HAAT family [K01998]
  BBta_3759: amino acid/amide ABC transporter membrane protein 2, HAAT family [K01998]
  BBta_4296: amino acid/amide ABC transporter membrane protein 2, HAAT family [K01998]
  livM (BBta_5324): amino acid/amide ABC transporter membrane protein 2, HAAT family [K01998]
  BBta_5705: amino acid/amide ABC transporter membrane protein 2, HAAT family [K01998]
  BBta_5717: amino acid/amide ABC transporter membrane protein 2, HAAT family [K01998]
  BBta_6116: amino acid/amide ABC transporter membrane protein 2, HAAT family [K01998]
  BBta_7686: amino acid/amide ABC transporter membrane protein 2, HAAT family [K01998]
  BBta_3735: amino acid/amide ABC transporter membrane protein 2, HAAT family [K01998]
  BBta_4091: amino acid/amide ABC transporter membrane protein 2, HAAT family [K01998]
  BBta_4818: amino acid/amide ABC transporter membrane protein 2, HAAT family [K01998]
  BBta_5993: amino acid/amide ABC transporter membrane protein 2, HAAT family [K01998]
  livG (BBta_2430): amino acid/amide ABC transporter ATP-binding protein 1, HAAT family [K01995]
  BBta_2887: amino acid/amide ABC transporter ATP-binding protein 1, HAAT family [K01995]
  BBta_4298: amino acid/amide ABC transporter ATP-binding protein 1, HAAT family [K01995]
  BBta_6115: amino acid/amide ABC transporter ATP-binding protein 1, HAAT family [K01995]
  livG (BBta_7076): amino acid/amide ABC transporter ATP-binding protein 1, HAAT family [K01995]
  BBta_2544: amino acid/amide ABC transporter ATP-binding protein 1, HAAT family [K01995]
  BBta_7683: amino acid/amide ABC transporter ATP-binding protein 1, HAAT family [K01995]
  BBta_3755: amino acid/amide ABC transporter ATP-binding protein 1, HAAT family [K01995]
  BBta_5244: amino acid/amide ABC transporter ATP-binding protein 1, HAAT family [K01995]
  livG (BBta_5325): amino acid/amide ABC transporter ATP-binding protein 1, HAAT family [K01995]
  BBta_0735: amino acid/amide ABC transporter ATP-binding protein 1, HAAT family [K01995]
  livG (BBta_5992): amino acid/amide ABC transporter ATP-binding protein 1, HAAT family [K01995]
  BBta_4817: amino acid/amide ABC transporter ATP-binding protein 1, HAAT family [K01995]
  BBta_2559: amino acid/amide ABC transporter ATP-binding protein 1, HAAT family [K01995]
  BBta_5704: amino acid/amide ABC transporter ATP-binding protein 1, HAAT family [K01995]
  BBta_5714: amino acid/amide ABC transporter ATP-binding protein 1, HAAT family [K01995]
  BBta_3736: amino acid/amide ABC transporter ATP-binding protein 1, HAAT family [K01995]
  BBta_4294: amino acid/amide ABC transporter ATP-binding protein 2, HAAT family [K01996]
  BBta_5719: amino acid/amide ABC transporter ATP-binding protein 2, HAAT family [K01996]
  BBta_6114: amino acid/amide ABC transporter ATP-binding protein 2, HAAT family [K01996]
  livF (BBta_7077): amino acid/amide ABC transporter ATP-binding protein 2, HAAT family [K01996]
  livF (BBta_5326): amino acid/amide ABC transporter ATP-binding protein 2, HAAT family [K01996]
  BBta_5991: amino acid/amide ABC transporter ATP-binding protein 2, HAAT family [K01996]
  BBta_0736: amino acid/amide ABC transporter ATP-binding protein 2, HAAT family [K01996]
  livF (BBta_2431): amino acid/amide ABC transporter ATP-binding protein 2, HAAT family [K01996]
  BBta_2548: amino acid/amide ABC transporter ATP-binding protein 2, HAAT family [K01996]
  BBta_2888: amino acid/amide ABC transporter ATP-binding protein 2, HAAT family [K01996]
  BBta_3247: amino acid/amide ABC transporter ATP-binding protein 2, HAAT family [K01996]
  livF (BBta_7087): amino acid/amide ABC transporter ATP-binding protein 2, HAAT family [K01996]
  BBta_3756: amino acid/amide ABC transporter ATP-binding protein 2, HAAT family [K01996]
  BBta_5243: amino acid/amide ABC transporter ATP-binding protein 2, HAAT family [K01996]
  BBta_5703: amino acid/amide ABC transporter ATP-binding protein 2, HAAT family [K01996]
  BBta_7684: amino acid/amide ABC transporter ATP-binding protein 2, HAAT family [K01996]
  BBta_3737: amino acid/amide ABC transporter ATP-binding protein 2, HAAT family [K01996]
  metQ (BBta_3285): D-methionine ABC transporter protein, periplasmic binding protein [K02073]
  metQ (BBta_3301): D-methionine ABC transporter protein, periplasmic binding protein [K02073]
  BBta_3291: putative D-methionine ABC transporter, perisplasmic binding lipoprotein [K02073]
  BBta_4845: putative D-methionine-binding lipoprotein precursor [K02073]
  BBta_4856: D-methionine ABC transporter protein, periplasmic binding protein [K02073]
  metI (BBta_3282): D- and L-methionine ABC transporter, permease protein [K02072]
  metN (BBta_3281): D- and L-methionine ABC transporter, ATP binding protein [K02071]
  BBta_7018: amino acid/amide ABC transporter substrate-binding protein, HAAT family [K11959]
  BBta_0654: amino acid/amide ABC transporter substrate-binding protein, HAAT family [K11959]
  BBta_1953: amino acid/amide ABC transporter substrate-binding protein, HAAT family [K11959]
  BBta_2993: amino acid/amide ABC transporter substrate-binding protein, HAAT family [K11959]
  BBta_4452: amino acid/amide ABC transporter substrate-binding protein, HAAT family [K11959]
  BBta_4453: amino acid/amide ABC transporter substrate-binding protein, HAAT family [K11959]
  BBta_7583: amino acid/amide ABC transporter substrate-binding protein, HAAT family [K11959]
  BBta_3202: amino acid/amide ABC transporter substrate-binding protein, HAAT family [K11959]
  BBta_7017: amino acid/amide ABC transporter membrane protein 1, HAAT family [K11960]
  BBta_0655: amino acid/amide ABC transporter membrane protein 1, HAAT family [K11960]
  BBta_1954: amino acid/amide ABC transporter membrane protein 1, HAAT family [K11960]
  BBta_2992: amino acid/amide ABC transporter membrane protein 1, HAAT family [K11960]
  BBta_4451: amino acid/amide ABC transporter membrane protein 1, HAAT family [K11960]
  BBta_3203: amino acid/amide ABC transporter membrane protein 1, HAAT family [K11960]
  BBta_7016: amino acid/amide ABC transporter membrane protein 2, HAAT family [K11961]
  BBta_0656: amino acid/amide ABC transporter membrane protein 2, HAAT family [K11961]
  BBta_1955: amino acid/amide ABC transporter membrane protein 2, HAAT family [K11961]
  BBta_3204: amino acid/amide ABC transporter membrane protein 2, HAAT family [K11961]
  BBta_4450: amino acid/amide ABC transporter membrane protein 2, HAAT family [K11961]
  BBta_2991: amino acid/amide ABC transporter ATP-binding protein 1, HAAT family / amino acid/amide ABC transporter membrane protein 2, HAAT family [K11961, K11962]
  BBta_7015: putative branched-chain amino acid ABC transporter (ATP-binding protein) [K11962]
  BBta_0657: Putative branched-chain amino acid ABC transporter (ATP-binding protein) [K11962]
  BBta_1956: Putative branched-chain amino acid ABC transporter, ATP-binding protein [K11962]
  BBta_4449: putative branched-chain amino acid ABC transporter (ATP-binding protein) [K11962]
  BBta_3205: amino acid/amide ABC transporter ATP-binding protein 1, HAAT family [K11962]
  BBta_7014: amino acid/amide ABC transporter ATP-binding protein 2, HAAT family [K11963]
  BBta_1957: amino acid/amide ABC transporter ATP-binding protein 2, HAAT family [K11963]
  BBta_0658: amino acid/amide ABC transporter ATP-binding protein 2, HAAT family [K11963]
  BBta_4448: amino acid/amide ABC transporter ATP-binding protein 2, HAAT family [K11963]
  BBta_3206: amino acid/amide ABC transporter ATP-binding protein 2, HAAT family [K11963]
  BBta_2990: amino acid/amide ABC transporter ATP-binding protein 2, HAAT family [K11963]
  dppA (BBta_2056): Periplasmic dipeptide transport protein precursor [K12368]
  BBta_7174: Putative dipeptide ABC transporter (substrate-binding protein) [K12368]
  dppB (BBta_2054): Dipeptide transport system permease (ABC transporter) [K12369]
  BBta_7173: Putative dipeptide ABC transporter (permease protein) [K12369]
  dppC (BBta_2053): Dipeptide transport system permease (ABC transporter) [K12370]
  BBta_7172: Putative dipeptide ABC transporter (permease protein) [K12370]
  dppD (BBta_2052): Dipeptide transport ATP-binding (ABC transporter) [K12371]
  BBta_7171: Putative dipeptide ABC Transporter (ATP-Binding protein) [K12371]
  dppE (BBta_2051): dipeptide transport protein (ABC superfamily, atp_bind) [K12372]
  BBta_7170: Putative dipeptide ABC transporter (ATP-binding protein) [K12372]
  BBta_7054: putative oligopeptide transport protein (ABC superfamily, peri_bind) [K13893]
  BBta_7055: putative oligopeptide transport protein (ABC superfamily, peri_bind) [K13893]
  BBta_7053: putative oligopeptide transport protein (ABC superfamily, membrane) [K13894]
  BBta_7052: putative oligopeptide transport protein (ABC superfamily, membrane) [K13895]
  BBta_7051: putative oligopeptide transport protein (ABC superfamily, atp_bind) [K13896]
  BBta_5659: putative O-antigene/LPS export system permease protein [K09690]
  BBta_5660: putative O-antigen/LPS export system ATP-binding protein [K09691; EC 7.5.2.14]
  BBta_7047: putative O-antigen export system ATP-binding protein [K09691; EC 7.5.2.14]
  BBta_1848: putative lipoprotein-releasing system transmembrane protein lolC [K09808]
  lolC (BBta_4530): Lipoprotein releasing system, transmembrane protein, LolC/E family [K09808]
  BBta_4040: Putative lipoprotein-releasing system transmembrane protein (lolC) [K09808]
  lolD (BBta_4529): Lipoprotein-releasing system ATP-binding protein lolD [K09810; EC 7.6.2.-]
  lolD (BBta_1849): lipoprotein-releasing system (ABC transporter), ATP-binding protein lolD [K09810; EC 7.6.2.-]
  lolD (BBta_4039): Lipoprotein-releasing system ATP-binding protein (ABC superfamily, atp_bind) [K09810; EC 7.6.2.-]
  ccmD (BBta_0378): heme exporter protein D (Cytochrome c biogenesis protein) [K02196]
  ccmC (BBta_0379): heme ABC transporter (heme exporter protein C), permease protein (cytochrome c biogenesis) [K02195]
  ccmB (BBta_0380): heme ABC transporter (heme exporter protein B), permease protein (cytochrome c biogenesis) [K02194]
  ccmA (BBta_0381): heme ABC transporter (heme exporter protein A), ATP-binding protein (cytochrome c-type biogenesis) [K02193; EC 7.6.2.5]
  BBta_3831: putative permease [K07091]
  BBta_3830: putative permease [K11720]
  BBta_0122: putative ABC transporter (ATP-binding protein) [K06861; EC 7.5.2.5]
  nosY (BBta_6011): Copper ABC transporter, permease protein NosY [K19341]
  nosF (BBta_6010): Copper ABC transporter, ATP-binding protein NosF [K19340]
  ftsX (BBta_1177): Cell division ABC transporter (membrane component) [K09811]
  ftsE (BBta_1176): Cell division ABC transpoter (ATP-binding protein) [K09812]
  BBta_5675: Putative ABC transporter (permease and ATP-binding protein) [K11085; EC 7.5.2.6]
  BBta_5423: Toxin secretion ABC transporter (ATP-binding and membrane protein) [K11004]
  BBta_3504: putative ABC multidrug transporter, fused ATPase and permease domains [K24821]
  BBta_7141: putative ABC transporter family, HlyB subfamily [K12536]
  BBta_4336: putative toxin/protease secretion system [K12536]
  BBta_3885: putative toxin/protease secretion system [K12536]
  macB (BBta_6202): putative macrolide ABC transporter, fusion of ATP-binding and membrane domains [K05685; EC 7.6.2.-]
  BBta_1091: putative Pyoverdine ABC export system, permease/ATP-binding protein [K06160]
  BBta_1667: putative ABC transporter (fused ATP-binding and permease components) [K02471]
  BBta_0233: putative ABC transporter (fused ATP-binding and permease components) [K02471]
  BBta_6480: putative ABC transporter-like protein [K02471]

[Compounds on the reference map, across all species]
Orthophosphate; L-Glutamate; D-Glucose; Heme; Manganese; Glycine; Zinc cation; L-Alanine; L-Lysine; L-Aspartate; Glutathione; Sulfate; L-Arginine; L-Glutamine; L-Serine; Copper; L-Ornithine; L-Phenylalanine; Urea; Nitrite; Sucrose; sn-Glycerol 3-phosphate; D-Fructose; Oligopeptide; Dipeptide; Choline; Glycerol; Biotin; D-Ribose; L-Leucine; Putrescine; L-Histidine; myo-Inositol; N-Acetyl-D-glucosamine; L-Proline; L-Amino acid; D-Mannose; Cobalt ion; D-Xylose; L-Valine; Cellobiose; L-Threonine; Maltose; Adenosine; Lactose; Nitrate; Taurine; Riboflavin; L-Arabinose; HCO3-; Nickel; Inosine; Uridine; Spermidine; Thiosulfate; Deoxyguanosine; D-Galacturonate; Lipopolysaccharide; Thiamine; Xylitol; Guanosine; Mannitol; L-Isoleucine; 5-Aminolevulinate; Pectate; Cytidine; Carnitine; L-Cystine; Raffinose; Erythritol; Deoxyuridine; Deoxyadenosine; Betaine; D-Sorbitol; D-Methionine; Phospholipid; Deoxycytidine; Choline sulfate; Cyclomaltodextrin; alpha,alpha-Trehalose; Orthophosphoric monoester; Hydroxyproline; Inositol 1-phosphate; 4-Trimethylammoniobutanoate; 4-Amino-5-hydroxymethyl-2-methylpyrimidine; Sodium cation; Cyanate; D-Allose; Phthalate; Xylobiose; Bacitracin; Chitobiose; Nopaline; D-Rhamnose; Xanthosine; Lipoprotein; Maltotriose; Maltodextrin; Oleandomycin; Isomaltotriose; Digalacturonate; 2-Aminoethylphosphonate; Galactose oligosaccharide; Methyl beta-D-galactoside; (E)-4-(Trimethylammonio)but-2-enoate; Octopine; Ciprofloxacin; Melibiose; Deoxyinosine; Vitamin B12; Fe(III)hydroxamate; Fe(III)dicitrate; Fe-enterobactin; Molybdate; Norfloxacin; Capsular polysaccharide; Lipo-oligosaccharide; Teichoic acid; Hemine; Sparfloxacin; Moxifloxacin; Polymyxin B; Colistin sulfate; Fe2+; Fe3+; Alkanesulfonate; Coelichelin; AI-2; Mannopine; Nickel(2+); N-Formyl-4-amino-5-aminomethyl-2-methylpyrimidine; alpha-1,5-L-Arabinobiose; alpha-1,5-L-Arabinotriose; alpha-1,5-L-Arabinotetraose; Aldotetraouronic acid; Tungstate; D-Galactofuranose; S-Methyl-L-cysteine; Maltotetraose
